Carbohydrate-active enzymes of one genome, by CAZy family (locus or protein name [GenBank protein]).
Glycoside Hydrolases (GH) in 118 proteins; GlycosylTransferases (GT) in 48 proteins; Polysaccharide Lyases (PL) in 4 proteins; Carbohydrate Esterases (CE) in 3 proteins; Carbohydrate-Binding Modules (CBM) in 32 proteins

GH2
  STSP2_02337 (Lacz_5) [AQT69150.1]
  STSP2_02297 (EbgA) [AQT69110.1]
  STSP2_02465 (UidA) [AQT69276.1]
  STSP2_01427 (Lacz_3) [AQT68269.1]
  STSP2_01152 (Lacz_2) [AQT67998.1]
  STSP2_02299 (CbgA) [AQT69112.1]
  STSP2_01986 (Lacz_4) [AQT68810.1]
GH2+CBM32
  STSP2_02709 (Lacz_8) [AQT69518.1]
  STSP2_02551 (Lacz_7) [AQT69362.1]
GH2+CBM32+GH29
  STSP2_02529 (Lacz_6) [AQT69340.1]
GH3
  STSP2_01792 (Bglx_1) [AQT68624.1]
GH3+CBM32
  STSP2_02377 (Bglx_2) [AQT69190.1]
GH10
  STSP2_01837 [AQT68668.1]
GH13
  STSP2_01621 (TreY) [AQT68457.1]
  STSP2_01617 (Glge1) [AQT68453.1]
  STSP2_01618 (TreS) [AQT68454.1]
GH15
  STSP2_03483 [AQT70277.1]
GH16
  STSP2_02323 (Glca_3) [AQT69136.1]
  STSP2_00989 (Glca_1) [AQT67838.1]
GH18
  STSP2_01927 (Chia1_1) [AQT68755.1]
  STSP2_02542 (Chia1_2) [AQT69353.1]
GH20
  STSP2_00193 [AQT67053.1]
  STSP2_02749 [AQT69556.1]
  STSP2_01149 [AQT67995.1]
  STSP2_00164 [AQT67026.1]
  STSP2_01294 [AQT68139.1]
GH20+CBM94
  STSP2_00462 [AQT67319.1]
GH27
  STSP2_00372 (Agaa_1) [AQT67229.1]
  STSP2_02148 (Agaa_2) [AQT68970.1]
GH29
  STSP2_02747 [AQT69554.1]
  STSP2_03236 [AQT70034.1]
  STSP2_03078 [AQT69878.1]
  STSP2_02036 [AQT68860.1]
  STSP2_01266 [AQT68111.1]
  STSP2_00186 [AQT67047.1]
GH31
  STSP2_02397 (Yici_1) [AQT69209.1]
GH31+CBM51
  STSP2_02812 (Yici_2) [AQT69618.1]
GH32
  STSP2_02114 (SacA) [AQT68937.1]
GH33
  STSP2_00340 (Neda_1) [AQT67197.1]
  STSP2_01847 (Neda_5) [AQT68677.1]
  STSP2_01342 (Neda_2) [AQT68187.1]
  STSP2_01343 (Neda_3) [AQT68188.1]
GH36
  STSP2_00891 (Rafa_1) [AQT67742.1]
  STSP2_01237 (Rafa_2) [AQT68082.1]
GH38
  STSP2_01926 (Mngb_2) [AQT68754.1]
  STSP2_03002 (Mngb_5) [AQT69805.1]
  STSP2_01262 (Mngb_1) [AQT68107.1]
  STSP2_01935 (Mngb_4) [AQT68763.1]
  STSP2_01930 (Mngb_3) [AQT68758.1]
GH43
  STSP2_02308 [AQT69121.1]
  STSP2_02296 (XynD) [AQT69109.1]
  STSP2_02300 (Abn2) [AQT69113.1]
GH43+GH16
  STSP2_01019 (Glca_2) [AQT67867.1]
GH50
  STSP2_02317 [AQT69130.1]
GH57
  STSP2_01759 [AQT68591.1]
  STSP2_01623 [AQT68459.1]
GH65
  STSP2_01613 [AQT68449.1]
GH66+CBM35
  STSP2_02400 [AQT69212.1]
GH76
  STSP2_02302 [AQT69115.1]
GH77
  STSP2_01622 (MalQ) [AQT68458.1]
GH78
  STSP2_01258 [AQT68103.1]
  STSP2_01245 [AQT68090.1]
GH89
  STSP2_01235 [AQT68080.1]
  STSP2_01918 [AQT68746.1]
GH92
  STSP2_02303 [AQT69116.1]
  STSP2_02994 [AQT69797.1]
GH94
  STSP2_01261 [AQT68106.1]
GH95
  STSP2_00664 [AQT67516.1]
  STSP2_00580 [AQT67433.1]
  STSP2_00727 [AQT67579.1]
  STSP2_00595 [AQT67448.1]
GH101
  STSP2_01314 [AQT68159.1]
  STSP2_02710 [AQT69519.1]
GH101+CBM32
  STSP2_02214 [AQT69033.1]
GH102
  STSP2_03103 (MltA) [AQT69903.1]
GH105
  STSP2_03196 (YteR) [AQT69995.1]
GH106
  STSP2_00961 [AQT67811.1]
GH109
  STSP2_01912 (Naga_2) [AQT68740.1]
  STSP2_01141 [AQT67987.1]
  STSP2_01150 (Naga_1) [AQT67996.1]
  STSP2_02707 [AQT69516.1]
  STSP2_02266 (Naga_3) [AQT69080.1]
GH112
  STSP2_01316 [AQT68161.1]
GH116+CBM38+GH116
  STSP2_02935 [AQT69739.1]
GH117
  STSP2_02255 [AQT69070.1]
  STSP2_02448 [AQT69259.1]
  STSP2_02956 [AQT69759.1]
GH117+GH29
  STSP2_00377 [AQT67234.1]
GH123
  STSP2_02272 (fragment) [AQT69086.1]
GH125
  STSP2_02304 [AQT69117.1]
GH130
  STSP2_00410 [AQT67267.1]
  STSP2_01263 [AQT68108.1]
  STSP2_02424 [AQT69235.1]
  STSP2_02422 [AQT69233.1]
GH133
  STSP2_01758 [AQT68590.1]
GH139
  STSP2_02369 [AQT69182.1]
GH141
  STSP2_03221 [AQT70019.1]
GH161
  STSP2_02315 [AQT69128.1]
GH177
  STSP2_02090 (Ycjs_1) [AQT68913.1]
  STSP2_00113 (Yvaa_1) [AQT66975.1]
GH195
  STSP2_02999 [AQT69802.1]
  STSP2_03005 [AQT69808.1]
GHnc
  STSP2_03000 [AQT69803.1]
  STSP2_00183 [AQT67044.1]
GT1
  STSP2_02649 (fragment) [AQT69459.1]
  STSP2_02650 (fragment) [AQT69460.1]
  STSP2_00431 [AQT67288.1]
GT2
  STSP2_02818 (Epsj_2) [AQT69624.1]
  STSP2_02638 (Epse_2) [AQT69448.1]
  STSP2_01814 (KfoC) [AQT68646.1]
  STSP2_02183 (Arnc_1) [AQT69005.1]
  STSP2_02804 (PgaC) [AQT69610.1]
  STSP2_02819 (Epsj_3) [AQT69625.1]
  STSP2_02643 (WbbL) [AQT69453.1]
  STSP2_02427 [AQT69238.1]
  STSP2_02817 (Epsj_1) [AQT69623.1]
  STSP2_02456 (TuaG) [AQT69267.1]
  STSP2_01097 (fragment) [AQT67945.1]
  STSP2_02826 (Arnc_2) [AQT69632.1]
GT4
  STSP2_03541 (Pimb_4) [AQT70335.1]
  STSP2_02639 (PglA) [AQT69449.1]
  STSP2_03343 (MgtA) [AQT70139.1]
  STSP2_02793 (MfpsA) [AQT69600.1]
  STSP2_02954 [AQT69757.1]
  STSP2_02124 (RfaG) [AQT68947.1]
  STSP2_02626 (Pimb_2) [AQT69436.1]
  STSP2_02423 (PimA) [AQT69234.1]
  STSP2_03542 (Tuac_2) [AQT70336.1]
  STSP2_01487 (KanF) [AQT68328.1]
  STSP2_03397 (KanE) [AQT70192.1]
  STSP2_01760 (Msha_1) [AQT68592.1]
  STSP2_03405 [AQT70200.1]
  STSP2_02803 (Msha_2) [AQT69609.1]
  STSP2_02752 (Pimb_3) [AQT69559.1]
  STSP2_02822 [AQT69628.1]
  STSP2_01491 (Pimb_1) [AQT68332.1]
  STSP2_03539 (Tuac_1) [AQT70333.1]
  STSP2_02823 (Msha_3) [AQT69629.1]
GT9
  STSP2_02851 [AQT69657.1]
  STSP2_02126 (Rfaf_1) [AQT68949.1]
  STSP2_01155 (RfaC) [AQT68001.1]
GT19
  STSP2_03393 (LpxB) [AQT70188.1]
GT20
  STSP2_03484 (OtsA) [AQT70278.1]
GT21
  STSP2_01123 [AQT67969.1]
GT28
  STSP2_00802 (MurG) [AQT67654.1]
GT30
  STSP2_01842 (WaaA) [AQT68673.1]
GT35
  STSP2_01800 (MalP) [AQT68632.1]
GT117
  STSP2_03550 [AQT70344.1]
GT119
  STSP2_00210 (Ftsw_1) [AQT67070.1]
  STSP2_00801 (Ftsw_2) [AQT67653.1]
GTnc
  STSP2_02820 [AQT69626.1]
  STSP2_02645 (TuaH) [AQT69455.1]
PL8
  STSP2_00558 (CslA) [AQT67414.1]
PL12
  STSP2_01490 [AQT68331.1]
PL35
  STSP2_00135 [AQT66997.1]
PL42
  STSP2_00746 [AQT67598.1]
CE11
  STSP2_00480 (LpxC) [AQT67336.1]
CE20
  STSP2_01850 [AQT68680.1]
  STSP2_00290 [AQT67149.1]
CBM32
  STSP2_02361 [AQT69174.1]
  STSP2_02467 [AQT69278.1]
CBM32+GH2
  STSP2_00738 (Lacz_1) [AQT67590.1]
CBM32+GH29
  STSP2_00736 [AQT67588.1]
  STSP2_01538 (Neda_4) [AQT68378.1]
  STSP2_03231 (Neda_6) [AQT70029.1]
CBM35
  STSP2_03438 (XynB) [AQT70232.1]
  STSP2_01260 [AQT68105.1]
CBM38+GH32
  STSP2_02115 (SacC) [AQT68938.1]
CBM48
  STSP2_00277 (Soj_2) [AQT67136.1]
CBM48+GH13
  STSP2_02401 (Glgb_2) [AQT69213.1]
  STSP2_01619 (Glgb_1) [AQT68455.1]
  STSP2_01620 (TreZ) [AQT68456.1]
CBM50
  STSP2_02041 [AQT68865.1]
CBM50+CBM50
  STSP2_03323 [AQT70119.1]
CBM51+GH20
  STSP2_03116 [AQT69916.1]
CBM51+GH27
  STSP2_02617 (Agaa_3) [AQT69427.1]
CBM57
  STSP2_00534 [AQT67390.1]
CBM67+GH78
  STSP2_00594 [AQT67447.1]
CBM96
  STSP2_02288 (Apu_9) [AQT69101.1]
  STSP2_00261 [AQT67120.1]
  STSP2_01634 (Apu_6) [AQT68470.1]
  STSP2_01633 (Apu_5) [AQT68469.1]

Together, these records describe Anaerohalosphaera lusitana ST-NAGAB-D1.